A KEGG organism pathway
Organism: Neochlamydia sp. S13 (Prokaryotes > Bacteria > Chlamydiota > Neochlamydia)
The steps and any description are KEGG's general ones. This genome's genes are matched to them by orthology.

## Reaction sequence 1
1) D-Glucose 1-phosphate => dTDP-glucose. dTTP + D-Glucose 1-phosphate <=> Diphosphate + dTDP-glucose (R02328, EC 2.7.7.24). Catalysed by glucose-1-phosphate thymidylyltransferase: NCS13_1_1592.
2) dTDP-glucose => dTDP-4-oxo-6-deoxy-D-glucose. dTDP-glucose <=> dTDP-4-oxo-6-deoxy-D-glucose + H2O (R06513, EC 4.2.1.46). Catalysed by dTDP-glucose 4,6-dehydratase: NCS13_1_1593.
3) dTDP-4-oxo-6-deoxy-D-glucose <=> dTDP-4-dehydro-beta-L-rhamnose (R06514, EC 5.1.3.13). Catalysed by dTDP-4-dehydrorhamnose 3,5-epimerase: NCS13_1_0213.
4) dTDP-4-dehydro-beta-L-rhamnose => dTDP-L-rhamnose. dTDP-L-rhamnose + NADP+ <=> dTDP-4-dehydro-beta-L-rhamnose + NADPH + H+ (R02777, EC 1.1.1.133). Catalysed by dTDP-4-dehydrorhamnose reductase: NCS13_1_0212.

## Further reactions
D-Glucose 1-phosphate <=> D-Glucose 6-phosphate (R08639, EC 5.4.2.2). Catalysed by phosphoglucomutase: NCS13_1_0326.
D-Glucose => D-Glucose 6-phosphate. ATP + D-Glucose <=> ADP + D-Glucose 6-phosphate (R00299, EC 2.7.1.2). Catalysed by glucokinase: NCS13_1_0962.

The pathway described above: Streptomycin biosynthesis - Neochlamydia sp. S13
KEGG pathway ney00521
Class: Metabolism > Biosynthesis of other secondary metabolites

## Modules complete in this genome
dTDP-L-Rha biosynthesis, Glc-1P => dTDP-L-Rha (M00793)
